A KEGG organism pathway
Organism: Klebsiella pneumoniae subsp. pneumoniae KPNIH30 (Prokaryotes > Bacteria > Enterobacteria > Klebsiella)
Genes are placed on KEGG's reference pathway by orthology. The organism may not use every step.

## Genes
rpoB (KPNIH30_01130): DNA-directed RNA polymerase subunit beta [K03043; EC 2.7.7.6]
KPNIH30_01135: DNA-directed RNA polymerase subunit beta' [K03046; EC 2.7.7.6]
KPNIH30_24430: DNA-directed RNA polymerase subunit alpha [K03040; EC 2.7.7.6]
rpoZ (KPNIH30_26015): DNA-directed RNA polymerase subunit omega [K03060; EC 2.7.7.6]

Name of this pathway: RNA polymerase - Klebsiella pneumoniae subsp. pneumoniae KPNIH30
KEGG pathway kpw03020
Class: Genetic Information Processing > Transcription
